A KEGG organism pathway
Organism: Corynebacterium lizhenjunii (Prokaryotes > Bacteria > Actinomycetota > Corynebacterium)
Derived from the reference map by orthology, which does not show that the pathway is active here.

Reaction sequence 1:
1. Pyruvate + Thiamin diphosphate => 2-(alpha-Hydroxyethyl)thiamine diphosphate. Pyruvate + Thiamin diphosphate <=> 2-(alpha-Hydroxyethyl)thiamine diphosphate + CO2 (R00014, EC 1.2.4.1). Catalysed by pyruvate dehydrogenase E1 component: aceE (G7Y31_08425).
2. 2-(alpha-Hydroxyethyl)thiamine diphosphate + Enzyme N6-(lipoyl)lysine <=> [Dihydrolipoyllysine-residue acetyltransferase] S-acetyldihydrolipoyllysine + Thiamin diphosphate (R03270, EC 1.2.4.1). Catalysed by pyruvate dehydrogenase E1 component: aceE.
3. [Dihydrolipoyllysine-residue acetyltransferase] S-acetyldihydrolipoyllysine <=> Acetyl-CoA + Enzyme N6-(dihydrolipoyl)lysine. Acetyl-CoA + Enzyme N6-(dihydrolipoyl)lysine <=> CoA + [Dihydrolipoyllysine-residue acetyltransferase] S-acetyldihydrolipoyllysine (R02569, EC 2.3.1.12). Catalysed by pyruvate dehydrogenase E2 component (dihydrolipoyllysine-residue acetyltransferase): sucB (G7Y31_08210).
Alternative to steps 1-3: Pyruvate => Acetyl-CoA. Pyruvate + CoA + NAD+ <=> Acetyl-CoA + CO2 + NADH + H+ (R00209, EC 1.2.1.104). Catalysed by pyruvate dehydrogenase E1 component: aceE; dihydrolipoyl dehydrogenase: lpdA (G7Y31_01245); pyruvate dehydrogenase E2 component (dihydrolipoyllysine-residue acetyltransferase): sucB.
4. Enzyme N6-(dihydrolipoyl)lysine <=> Enzyme N6-(lipoyl)lysine. Enzyme N6-(dihydrolipoyl)lysine + NAD+ <=> Enzyme N6-(lipoyl)lysine + NADH + H+ (R07618, EC 1.8.1.4). Catalysed by dihydrolipoyl dehydrogenase: lpdA.

Reaction sequence 2:
1. Acetyl-CoA <=> Acetyl phosphate. Acetyl-CoA + Orthophosphate <=> CoA + Acetyl phosphate (R00230, EC 2.3.1.8). Catalysed by phosphate acetyltransferase: pta (G7Y31_10585).
2. Acetyl phosphate <=> Acetate. ATP + Acetate <=> ADP + Acetyl phosphate (R00315, EC 2.7.2.1). Catalysed by acetate kinase: G7Y31_10580.

Reaction sequence 3:
1. Phosphoenolpyruvate + CO2 => Oxaloacetate. Orthophosphate + Oxaloacetate <=> H2O + Phosphoenolpyruvate + CO2 (R00345, EC 4.1.1.31). Catalysed by phosphoenolpyruvate carboxylase: ppc (G7Y31_09405).
2. Oxaloacetate <=> (S)-Malate. (S)-Malate + NAD+ <=> Oxaloacetate + NADH + H+ (R00342, EC 1.1.1.37). Catalysed by malate dehydrogenase: G7Y31_08930.

Further reactions:
Phosphoenolpyruvate => Pyruvate. ATP + Pyruvate <=> ADP + Phosphoenolpyruvate (R00200, EC 2.7.1.40). Catalysed by pyruvate kinase: pyk (G7Y31_07735).
Acetyl phosphate => Acetate. Acetyl phosphate + H2O <=> Acetate + Orthophosphate (R00317, EC 3.6.1.7). Catalysed by acylphosphatase: G7Y31_07680.
Acetate <=> Acetyl adenylate. ATP + Acetate <=> Diphosphate + Acetyl adenylate (R00316, EC 6.2.1.1). Catalysed by acetyl-CoA synthetase: G7Y31_01900, G7Y31_03845.
Acetyl adenylate <=> Acetyl-CoA. Acetyl adenylate + CoA <=> AMP + Acetyl-CoA (R00236, EC 6.2.1.1). Catalysed by acetyl-CoA synthetase: G7Y31_01900, G7Y31_03845.
Acetyl-CoA => Acetoacetyl-CoA. 2 Acetyl-CoA <=> CoA + Acetoacetyl-CoA (R00238, EC 2.3.1.9). Catalysed by acetyl-CoA C-acetyltransferase: G7Y31_02880, G7Y31_03810, G7Y31_10265.
Pyruvate => Oxaloacetate. ATP + Pyruvate + HCO3- <=> ADP + Orthophosphate + Oxaloacetate (R00344, EC 6.4.1.1). Catalysed by pyruvate carboxylase: G7Y31_09240.
Acetate <=> Acetyl-CoA. Succinyl-CoA + Acetate <=> Acetyl-CoA + Succinate (R10343, EC 2.8.3.18). Catalysed by succinyl-CoA:acetate CoA-transferase: G7Y31_10150.
Acetyl-CoA => Malonyl-CoA. ATP + Acetyl-CoA + HCO3- <=> ADP + Orthophosphate + Malonyl-CoA (R00742, EC 6.4.1.2). Catalysed by acetyl-CoA/propionyl-CoA/long-chain acyl-CoA carboxylase, biotin carboxylase, biotin carboxyl carrier protein: G7Y31_09095, G7Y31_09235.
Acetyl-CoA => alpha-Isopropylmalate. alpha-Isopropylmalate + CoA <=> Acetyl-CoA + 3-Methyl-2-oxobutanoic acid + H2O (R01213, EC 2.3.3.13). Catalysed by 2-isopropylmalate synthase: leuA (G7Y31_00850).
(R)-Lactate => Pyruvate. (R)-Lactate + Acceptor <=> Pyruvate + Reduced acceptor (R00297, EC 1.1.99.6). Catalysed by D-lactate dehydrogenase: G7Y31_05745.
Phosphoenolpyruvate => Pyruvate. Nucleoside triphosphate + Pyruvate <=> NDP + Phosphoenolpyruvate (R02320, EC 2.7.1.40). Catalysed by pyruvate kinase: pyk.
Oxaloacetate <=> Phosphoenolpyruvate. GTP + Oxaloacetate <=> GDP + Phosphoenolpyruvate + CO2 (R00431, EC 4.1.1.32). Catalysed by phosphoenolpyruvate carboxykinase (GTP): G7Y31_10940.
Oxaloacetate <=> Phosphoenolpyruvate. ITP + Oxaloacetate <=> IDP + Phosphoenolpyruvate + CO2 (R00726, EC 4.1.1.32). Catalysed by phosphoenolpyruvate carboxykinase (GTP): G7Y31_10940.
(S)-Malate <=> Fumarate. (S)-Malate <=> Fumarate + H2O (R01082, EC 4.2.1.2). Catalysed by fumarate hydratase, class II: G7Y31_04120.
(S)-Malate <=> Oxaloacetate. (S)-Malate + FAD <=> Oxaloacetate + FADH2 (R01257, EC 1.1.5.4). Catalysed by malate dehydrogenase (quinone): mqo (G7Y31_07445).
(S)-Lactate <=> Pyruvate. (S)-Lactate + NAD+ <=> Pyruvate + NADH + H+ (R00703, EC 1.1.1.27). Catalysed by L-lactate dehydrogenase: G7Y31_11150.
Ethanol <=> Acetaldehyde. Ethanol + NADP+ <=> Acetaldehyde + NADPH + H+ (R00746, EC 1.1.1.2). Catalysed by alcohol dehydrogenase (NADP+): G7Y31_04950.
Acetaldehyde <=> Acetyl-CoA. Acetaldehyde + CoA + NAD+ <=> Acetyl-CoA + NADH + H+ (R00228, EC 1.2.1.10). Catalysed by acetaldehyde dehydrogenase: G7Y31_11645.
(R)-S-Lactoylglutathione => (R)-Lactate. (R)-S-Lactoylglutathione + H2O <=> Glutathione + (R)-Lactate (R01736, EC 3.1.2.6). Catalysed by hydroxyacylglutathione hydrolase: G7Y31_06415.

This pathway is Pyruvate metabolism - Corynebacterium lizhenjunii.
KEGG pathway cliz00620
Class: Metabolism > Carbohydrate metabolism

Modules complete in this genome:
Phosphate acetyltransferase-acetate kinase pathway, acetyl-CoA => acetate (M00579)
CAM (Crassulacean acid metabolism), dark (M00168)
Pyruvate oxidation, pyruvate => acetyl-CoA (M00307)
